RNA polymerase in Beggiatoa leptomitoformis D-402

Genome GCF_001305575.3 (Gammaproteobacteria); 7 of 16 orthologous groups present.

- RpoA, DNA-directed RNA polymerase, alpha subunit/40 kD subunit (COG0202): AL038_RS13855 (WP_062153754.1, 332 aa)
- RpoB, DNA-directed RNA polymerase, beta subunit/140 kD subunit (COG0085): AL038_RS09655 (WP_062152287.1, 1365 aa)
- RpoC, DNA-directed RNA polymerase, beta' subunit/160 kD subunit (COG0086): AL038_RS09650 (WP_236839515.1, 1406 aa)
- RpoD, DNA-directed RNA polymerase, sigma subunit (sigma70/sigma32) (COG0568): AL038_RS04450 (WP_062149593.1, 289 aa), AL038_RS07775 (WP_062151375.1, 619 aa), AL038_RS08510 (WP_062151754.1, 326 aa), AL038_RS08515 (WP_062151756.1, 288 aa)
- RpoE, DNA-directed RNA polymerase specialized sigma subunit, sigma24 family (COG1595): AL038_RS17545 (WP_083991578.1, 191 aa)
- RpoN, DNA-directed RNA polymerase specialized sigma subunit, sigma54 homolog (COG1508): AL038_RS07795 (WP_062151389.1, 518 aa)
- RpoZ, DNA-directed RNA polymerase, subunit K/omega (COG1758): AL038_RS03805 (WP_062149269.1, 79 aa)
Not found in this genome: RpoE (COG3343), RpoEps (COG5503), RpoF (COG1460), FliA (COG1191), RPB5 (COG2012), RPB7 (COG1095), RPB9 (COG1594), RPB11 (COG1761), RPC10 (COG1996)
